# Amino acid metabolism > biosynthesis > glutamate family > glutamate-derived amino acids > ornithine > N2-acetylornithine deacetylase

Organism: Actinidia chinensis
Source: MapMan bin assignment (PLAZA 5.0)

Genes assigned to this bin (3):
- Actinidia03377
- Actinidia25960
- Actinidia28173

Identifier: 4.1.1.1.1.6
Parent bin: Amino acid metabolism > biosynthesis > glutamate family > glutamate-derived amino acids > ornithine
